Adenosylcobalamin biosynthesis in Variovorax paradoxus

Class: Cofactor biosynthesis. Proteins placed by automatic annotation (unreviewed entries).

Sub-pathway: adenosylcobalamin from cob(II)yrinate a,c-diamide
Step 2 of 7: corrinoid adenosyltransferase (EC 2.5.1.17). Genes: btuR (VPARA_58170, A0A0H2LTS5)
  2 cob(II)yrinate a,c diamide + reduced [electron-transfer flavoprotein] + 2 ATP = 2 adenosylcob(III)yrinate a,c-diamide + 2 triphosphate + oxidized [electron-transfer flavoprotein] + 3 H(+) [RHEA:11528]
  2 cob(II)alamin + reduced [electron-transfer flavoprotein] + 2 ATP = 2 adenosylcob(III)alamin + 2 triphosphate + oxidized [electron-transfer flavoprotein] + 3 H(+) [RHEA:28671]
Step 5 of 7: adenosylcobinamide-phosphate guanylyltransferase (EC 2.7.7.62); adenosylcobinamide kinase (EC 2.7.1.156). Genes: cobP (VPARA_58210, A0A0H2M7S5)
  adenosylcob(III)inamide phosphate + GTP + H(+) = adenosylcob(III)inamide-GDP + diphosphate [RHEA:22712]
  adenosylcob(III)inamide + ATP = adenosylcob(III)inamide phosphate + ADP + H(+) [RHEA:15769]
  adenosylcob(III)inamide + GTP = adenosylcob(III)inamide phosphate + GDP + H(+) [RHEA:15765]
Step 7 of 7: adenosylcobinamide-GDP ribazoletransferase (EC 2.7.8.26). Genes: cobS2 (VPARA_58040, A0A0H2LRZ5)
  alpha-ribazole + adenosylcob(III)inamide-GDP = adenosylcob(III)alamin + GMP + H(+) [RHEA:16049]
  alpha-ribazole 5'-phosphate + adenosylcob(III)inamide-GDP = adenosylcob(III)alamin 5'-phosphate + GMP + H(+) [RHEA:23560]

Not placed at a step:
Other members. Genes: cbiB1 (VPARA_32330, A0A0H2M443), cobQ (VPARA_58060, A0A0H2M7R7), cbiB2 (VPARA_58160, A0A0H2M7S2)
